One subsystem of AGORA2 Citrobacter portucalensis P10159, a genome-scale metabolic model of Citrobacter portucalensis P10159, version 2.01: 3 reactions and 6 genes.

1. prephenate dehydrogenase, EC 1.3.1.12
   NAD+ + Prephenate -> 3-(4-hydroxyphenyl)pyruvate + CO2 + NADH  (cytosol)
   Genes: Citrobacter_portucalensis_P10159__.RAST.CDS.4057

2. Tyrosine Transaminase, EC 2.6.1.1, 2.6.1.5, 2.6.1.57, 2.6.1.9
   2-Oxoglutarate + L-tyrosine <-> 3-(4-hydroxyphenyl)pyruvate + L-glutamate  (cytosol)
   Genes: (Citrobacter_portucalensis_P10159__.RAST.CDS.1118 or Citrobacter_portucalensis_P10159__.RAST.CDS.1637 or Citrobacter_portucalensis_P10159__.RAST.CDS.3952) or Citrobacter_portucalensis_P10159__.RAST.CDS.3128 or (unknown gene and Citrobacter_portucalensis_P10159__.RAST.CDS.4644)

3. PrephenateNADP+ oxidoreductase(decarboxylating), EC 1.3.1.13
   NADP+ + Prephenate -> 3-(4-hydroxyphenyl)pyruvate + CO2 + NADPH  (cytosol)
   Genes: Citrobacter_portucalensis_P10159__.RAST.CDS.4057

Subsystem: Tyrosine metabolism